# Thiamine metabolism - Caldicellulosiruptor changbaiensis
KEGG pathway ccha00730
Organism: Caldicellulosiruptor changbaiensis (Prokaryotes > Bacteria > other Bacillota > Caldicellulosiruptor)
Projected from a reference pathway through KEGG orthologs, so not all of it need apply to this organism.
Class: Metabolism > Metabolism of cofactors and vitamins

Thiamine biosynthesis, prokaryotes, AIR (+ DXP/tyrosine) => TMP/TPP (module M00127, partly present)
(1) Sulfur-carrier protein => Adenylyl-[sulfur-carrier protein]. Sulfur-carrier protein + ATP <=> Adenylyl-[sulfur-carrier protein] + Diphosphate (R07459, EC 2.7.7.73). Catalysed by sulfur carrier protein ThiS adenylyltransferase: thiF (ELD05_01275).
(2) Adenylyl-[sulfur-carrier protein] => Thiocarboxy-[sulfur-carrier protein]. [Enzyme]-S-sulfanylcysteine + Adenylyl-[sulfur-carrier protein] + Reduced acceptor <=> AMP + Thiocarboxy-[sulfur-carrier protein] + [Enzyme]-cysteine + Acceptor (R07461, EC 2.8.1.4). Catalysed by tRNA uracil 4-sulfurtransferase: thiI (ELD05_07535).
(3) New starting compound: L-Tyrosine => Iminoglycine. L-Tyrosine + S-Adenosyl-L-methionine + Reduced acceptor <=> Iminoglycine + 4-Cresol + 5'-Deoxyadenosine + L-Methionine + Acceptor (R10246, EC 4.1.99.19). Catalysed by 2-iminoacetate synthase: thiH (ELD05_01270), hydG (ELD05_12785).
(4) 1-Deoxy-D-xylulose 5-phosphate + Iminoglycine + Thiocarboxy-[sulfur-carrier protein] => 2-[(2R,5Z)-2-Carboxy-4-methylthiazol-5(2H)-ylidene]ethyl phosphate. 1-Deoxy-D-xylulose 5-phosphate + Iminoglycine + Thiocarboxy-[sulfur-carrier protein] <=> 2-[(2R,5Z)-2-Carboxy-4-methylthiazol-5(2H)-ylidene]ethyl phosphate + Sulfur-carrier protein + 2 H2O (R10247, EC 2.8.1.10). Catalysed by thiazole synthase: ELD05_01265.
(5) 2-[(2R,5Z)-2-Carboxy-4-methylthiazol-5(2H)-ylidene]ethyl phosphate => 2-(2-Carboxy-4-methylthiazol-5-yl)ethyl phosphate. Reaction R09977. No gene is listed for this step.
(6) New starting compound: Aminoimidazole ribotide => 4-Amino-2-methyl-5-(phosphooxymethyl)pyrimidine. Aminoimidazole ribotide + S-Adenosyl-L-methionine <=> 4-Amino-2-methyl-5-(phosphooxymethyl)pyrimidine + 5'-Deoxyadenosine + L-Methionine + Formate + CO (R03472, EC 4.1.99.17). Catalysed by phosphomethylpyrimidine synthase: thiC (ELD05_01285).
(7) 4-Amino-2-methyl-5-(phosphooxymethyl)pyrimidine => 4-Amino-5-hydroxymethyl-2-methylpyrimidine diphosphate. ATP + 4-Amino-2-methyl-5-(phosphooxymethyl)pyrimidine <=> ADP + 4-Amino-5-hydroxymethyl-2-methylpyrimidine diphosphate (R04509, EC 2.7.4.7). Catalysed by hydroxymethylpyrimidine/phosphomethylpyrimidine kinase: thiD (ELD05_01290).
(8) 4-Amino-5-hydroxymethyl-2-methylpyrimidine diphosphate + 2-(2-Carboxy-4-methylthiazol-5-yl)ethyl phosphate => Thiamin monophosphate. 4-Amino-5-hydroxymethyl-2-methylpyrimidine diphosphate + 2-(2-Carboxy-4-methylthiazol-5-yl)ethyl phosphate <=> Thiamin monophosphate + Diphosphate + CO2 (R10712, EC 2.5.1.3). Catalysed by thiamine-phosphate pyrophosphorylase: thiE (ELD05_01280).
(9) Thiamin monophosphate => Thiamin diphosphate. Reaction R00617. No gene is listed for this step.

Thiamine salvage pathway, HMP/HET => TMP (module M00899, partly present)
(1) 5-(2-Hydroxyethyl)-4-methylthiazole => 4-Methyl-5-(2-phosphooxyethyl)thiazole. Reaction R04448. No gene is listed for this step.
(2) New starting compound: 4-Amino-5-hydroxymethyl-2-methylpyrimidine => 4-Amino-2-methyl-5-(phosphooxymethyl)pyrimidine. ATP + 4-Amino-5-hydroxymethyl-2-methylpyrimidine <=> ADP + 4-Amino-2-methyl-5-(phosphooxymethyl)pyrimidine (R03471, EC 2.7.1.49). Catalysed by hydroxymethylpyrimidine/phosphomethylpyrimidine kinase: thiD.
(3) 4-Amino-2-methyl-5-(phosphooxymethyl)pyrimidine => 4-Amino-5-hydroxymethyl-2-methylpyrimidine diphosphate. Reaction R04509 (thiD), as in step 7 of module M00127.
(4) 4-Amino-5-hydroxymethyl-2-methylpyrimidine diphosphate + 4-Methyl-5-(2-phosphooxyethyl)thiazole => Thiamin monophosphate. 4-Amino-5-hydroxymethyl-2-methylpyrimidine diphosphate + 4-Methyl-5-(2-phosphooxyethyl)thiazole <=> Diphosphate + Thiamin monophosphate (R03223, EC 2.5.1.3). Catalysed by thiamine-phosphate pyrophosphorylase: thiE.

Further reactions
- Thiamin monophosphate => Thiamine. Thiamin monophosphate + H2O <=> Thiamine + Orthophosphate (R02135, EC 3.1.3.1, 3.1.3.100). Catalysed by alkaline phosphatase: ELD05_13830; ribosome biogenesis GTPase / thiamine phosphate phosphatase: rsgA (ELD05_05775).
- Thiamine => Thiamin diphosphate. ATP + Thiamine <=> AMP + Thiamin diphosphate (R00619, EC 2.7.6.2). Catalysed by thiamine pyrophosphokinase: ELD05_09225.
- Thiamin diphosphate => Thiamin monophosphate. Thiamin diphosphate + H2O <=> Thiamin monophosphate + Orthophosphate (R00615, EC 3.6.1.-). Catalysed by ribosome biogenesis GTPase / thiamine phosphate phosphatase: rsgA.
- Thiamin diphosphate => Thiamin triphosphate. Thiamin diphosphate + ADP <=> Thiamin triphosphate + AMP (R11319, EC 2.7.4.3). Catalysed by adenylate kinase: ELD05_04755.
- D-Glyceraldehyde 3-phosphate + Pyruvate => 1-Deoxy-D-xylulose 5-phosphate. Pyruvate + D-Glyceraldehyde 3-phosphate <=> 1-Deoxy-D-xylulose 5-phosphate + CO2 (R05636, EC 2.2.1.7). Catalysed by 1-deoxy-D-xylulose-5-phosphate synthase: dxs (ELD05_07035).
- [Enzyme]-cysteine + L-Cysteine => [Enzyme]-S-sulfanylcysteine. [Enzyme]-cysteine + L-Cysteine <=> [Enzyme]-S-sulfanylcysteine + L-Alanine (R07460, EC 2.8.1.7). Catalysed by cysteine desulfurase: nifS (ELD05_04830), ELD05_07540.
